A KEGG organism pathway
Organism: Sitophilus oryzae (rice weevil) (Eukaryotes > Animals > Insects > Coleoptera)
Derived from the reference map by orthology, which does not show that the pathway is active here.

Interactions and regulation (reference wiring, genes placed by orthology):
* Key: -> activation, -| inhibition, => induced expression, =| repressed expression, --- binding, -+- dissociation, ..> indirect effect, -/- lost interaction, ... state change.
* raptor --- Tor
* Tor --- Lst8
* the complex of raptor + Tor + Lst8 -| the complex of Atg1 + 115877323 [ATG13] + Atg101 (phosphorylation)
* the complex of raptor + Tor + Lst8 -> Tap42
* Tap42 -> mts
* mts -| the complex of Atg1 + 115877323 [ATG13] + Atg101 (dephosphorylation)
* Atg1 -> 115877323 [ATG13]
* 115877323 [ATG13] --- Atg101
* Pi3K59F -> 1-Phosphatidyl-D-myo-inositol (phosphorylation)
* 115878775 [ATG10L] -> Atg12
* Atg5 --- Atg12
* 115882669 [ATG16L1] --- the complex of Atg12 + Atg5
* the complex of 115882669 [ATG16L1] + Atg12 + Atg5 -> 115875966 [GABARAP] (indirect effect)
* the complex of 115882669 [ATG16L1] + Atg12 + Atg5 -> Atg3
* Atg3 -> 115875966 [GABARAP]
* 115876715 [ATG4]/115877517 [ATG4] -> 115875966 [GABARAP]
* 115876715 [ATG4]/115877517 [ATG4] -| the complex of 115875966 [GABARAP] + Phosphatidylethanolamine
* 115890761 [ATG7] -> Atg12; 115875966 [GABARAP]

Genes:
* raptor (115885331): regulatory-associated protein of mTOR isoform X1 [K07204]
* Tor (115877853): serine/threonine-protein kinase Tor [K07203; EC 2.7.11.1]
* Lst8 (115884202): target of rapamycin complex subunit lst8 [K08266]
* Atg1 (115888719): serine/threonine-protein kinase ULK2 isoform X1 [K08269; EC 2.7.11.1]
* 115877323: autophagy-related protein 13 homolog isoform X1 [K08331]
* Atg101 (115884258): autophagy-related protein 101 [K19730]
* Tap42 (115882394): immunoglobulin-binding protein 1 [K17606]
* mts (115884209): serine/threonine-protein phosphatase 2A catalytic subunit beta isoform [K04382; EC 3.1.3.16]
* Atg9 (115877052): autophagy-related protein 9A [K17907]
* 115874752: autophagy-related protein 2 homolog A [K17906]
* 115875306: WD repeat domain phosphoinositide-interacting protein 2 isoform X1 [K17908]
* 115886955: beclin-1-like protein isoform X1 [K08334]
* Pi3K59F (115881983): phosphatidylinositol 3-kinase catalytic subunit type 3 isoform X1 [K00914; EC 2.7.1.137]
* Vps15 (115877743): phosphoinositide 3-kinase regulatory subunit 4 [K08333; EC 2.7.11.1]
* Atg12 (115886094): autophagy protein 12-like [K08336]
* Atg5 (115876194): autophagy protein 5 [K08339]
* 115882669: autophagy-related protein 16-1 isoform X1 [K17890]
* 115890761: ubiquitin-like modifier-activating enzyme ATG7 isoform X1 [K08337]
* 115878775: ubiquitin-like-conjugating enzyme ATG10 [K17888]
* Atg3 (115875423): ubiquitin-like-conjugating enzyme ATG3 [K08343]
* 115875966: gamma-aminobutyric acid receptor-associated protein [K08341]
* 115876715: cysteine protease ATG4D [K08342; EC 3.4.22.-]
* 115877517: cysteine protease ATG4B [K08342; EC 3.4.22.-]

The pathway described above: Autophagy - other - Sitophilus oryzae (rice weevil)
KEGG pathway soy04136
Class: Cellular Processes > Transport and catabolism
